Organism: Mycobacterium basiliense. Proteins placed by automatic annotation (unreviewed entries).

Sub-pathway: glycine from L-serine
Step 1 of 1: glycine hydroxymethyltransferase (EC 2.1.2.1). Genes: glyA2 (MB901379_00139, A0A3S4FJI3), glyA1 (MB901379_03831, A0A447GII2)
  (6R)-5,10-methylene-5,6,7,8-tetrahydrofolate + glycine + H2O = (6S)-5,6,7,8-tetrahydrofolate + L-serine [RHEA:15481]

Pathway: glycine biosynthesis (amino-acid biosynthesis) in Mycobacterium basiliense.
